Fructose and mannose metabolism in Methylobacterium nodulans ORS 2060
Subsystem of EMBL GEMs Methylobacterium nodulans ORS 2060, a genome-scale metabolic model of Methylobacterium nodulans ORS 2060. It holds 3 reactions and 4 genes.
The model file names no subsystems; reactions are grouped by the subsystem or pathway that their identifiers have in BiGG, VMH, KEGG or MetaCyc, so a group may be only a fragment of its pathway.

1. D Fructose 1 phosphate D glyceraldehyde 3 phosphate lyase (FBA2), EC 4.1.2.13
   D-Fructose 1-phosphate ⇌ Dihydroxyacetone phosphate + D-Glyceraldehyde  (cytosol)
   Genes: WP_015933583.1

2. Mannose 1 phosphate guanylyltransferase (MAN1PT), EC 2.7.7.13
   GTP + H+ + D-Mannose 1-phosphate → GDP-D-mannose + Diphosphate  (cytosol)
   Genes: WP_015928292.1 or WP_015930838.1

3. D sorbitol dehydrogenase  D fructose producing (SBTD_D2), EC 1.1.1.15
   NAD+ + D-Sorbitol → D-Fructose + H+ + NADH  (cytosol)
   Genes: WP_012634329.1